One subsystem of EMBL GEMs Haemophilus somnus 2336, a genome-scale metabolic model of Haemophilus somnus 2336: 4 reactions and 2 genes.
The model file names no subsystems; reactions are grouped by the subsystem or pathway that their identifiers have in BiGG, VMH, KEGG or MetaCyc, so a group may be only a fragment of its pathway.

reaction | equation | compartment | EC | gene rule | PMID
NMN synthetase | H+ + Nicotinamide + 5-Phospho-alpha-D-ribose 1-diphosphate -> NMN + Diphosphate | cytosol | 2.4.2.12 | HSM_RS09775 [WP_012340978_1] | -
Nicotinamide ribonucleotide phosphohydrolase | H2O + NMN -> Phosphate + N Ribosylnicotinamide C11H15N2O5 | cytosol | 3.1.3.5 | sucC [WP_012340577_1] | -
Nucleotide phosphatase | H+ + Nicotinate + Alpha-D-Ribose 1-phosphate -> Phosphate + Nicotinate D-ribonucleoside | cytosol | 2.4.2.1 | - | -
Nicotinate D-ribonucleotide synthase (ATP) | ATP + Nicotinate D-ribonucleoside -> ADP + H+ + Nicotinate D-ribonucleotide | cytosol | 2.7.1.173 | sucC [WP_012340577_1] | -

Genes: sucC, HSM_RS09775

Subsystem: NAD Metabolism